Valine Biosynthesis (SMP0394983, PW405302)

Organism: Providencia alcalifaciens DSM 30120
Category: Metabolite Pathway / Metabolic
Propagated by homology from SMP0000832

Description
The pathway of valine biosynthesis starts with pyruvic acid interacting with a hydrogen ion through a acetolactate synthase / acetohydroxybutanoate synthase or a acetohydroxybutanoate synthase / acetolactate synthase resulting in the release of carbon dioxide and (S)-2-acetolactate. The latter compound then interacts with a hydrogen ion through an NADPH driven acetohydroxy acid isomeroreductase resulting in the release of a NADP and an (R) 2,3-dihydroxy-3-methylvalerate. The latter compound is then dehydrated by a dihydroxy acid dehydratase resulting in the release of water and isovaleric acid. Isovaleric acid interacts with an L-glutamic acid through a Valine Transaminase resulting in a oxoglutaric acid and an L-valine. L-valine is then transported into the periplasmic space through a L-valine efflux transporter.

Reactions among these elements
1. 2 Pyruvic acid => (S)-2-Acetolactate + Carbon dioxide; enzyme: acetolactate synthase

Proteins
Transporter; Aminodeoxychorismate lyase; Transcriptional regulator, GntR family; Phosphogluconate dehydratase; Pyruvate dehydrogenase

Genes in the diagram
PROVALCAL_02361, PROVALCAL_02918, ilvN, PROVALCAL_01360, pabC, PROVALCAL_02913, edd

Compounds and other labels in the diagram
(R)-2,3-Dihydroxy-isovalerate; (S)-2-Acetolactate; Isovaleric acid; L-Glutamic acid; L-Valine; NADP; NADPH; Oxoglutaric acid; Protein; Pyruvic acid